Purine metabolism in unclassified Prevotellaceae (metagenomic species pangenome msp_0495)
Subsystem of Gut microbiome atlas model msp_0495, a genome-scale metabolic model of unclassified Prevotellaceae (metagenomic species pangenome msp_0495). It holds 71 reactions.
The model file names no subsystems; reactions are grouped by the subsystem or pathway that their identifiers have in BiGG, VMH, KEGG or MetaCyc, so a group may be only a fragment of its pathway.

reaction | equation | compartment | EC | gene rule | PMID
rxn00062: ATP phosphohydrolase (protein-secreting) | H2O + ATP -> ADP + Phosphate + H+ | cytosol | 3.6.1.3, 3.6.1.5, 3.6.1.8, 3.6.1.15, 3.6.3.1, 3.6.3.2, 3.6.3.3, 3.6.3.4, 3.6.3.5, 3.6.3.6, 3.6.3.7, 3.6.3.8, 3.6.3.9, 3.6.3.10, 3.6.3.11, 3.6.3.12, 3.6.3.14, 3.6.3.15, 3.6.3.16, 3.6.3.17, 3.6.3.18, 3.6.3.19, 3.6.3.20, 3.6.3.21, 3.6.3.22, 3.6.3.23, 3.6.3.24, 3.6.3.25, 3.6.3.26, 3.6.3.27, 3.6.3.28, 3.6.3.29, 3.6.3.30, 3.6.3.31, 3.6.3.32, 3.6.3.33, 3.6.3.34, 3.6.3.35, 3.6.3.36, 3.6.3.37, 3.6.3.38, 3.6.3.39, 3.6.3.40, 3.6.3.41, 3.6.3.42, 3.6.3.43, 3.6.3.44, 3.6.3.46, 3.6.3.47, 3.6.3.48, 3.6.3.49, 3.6.3.50, 3.6.3.51, 3.6.3.52, 3.6.3.53, 3.6.4.1, 3.6.4.2, 3.6.4.3, 3.6.4.4, 3.6.4.5, 3.6.4.6, 3.6.4.7, 3.6.4.8, 3.6.4.9, 3.6.4.10, 3.6.4.11, 3.6.1.- | - | -
rxn00065: ATP pyrophosphate-lyase (cyclizing) | ATP -> PPi + cAMP | cytosol | 4.6.1.1 | - | -
rxn00140: Adenosine 3',5'-phosphate 5'-nucleotidohydrolase | H2O + cAMP -> AMP | cytosol | 3.1.4.17 | - | -
rxn00097: ATP:AMP phosphotransferase | ATP + AMP <-> 2 ADP | cytosol | 2.7.4.3 | - | -
rxn00131: AMP phosphoribohydrolase | H2O + AMP <-> ribose-5-phosphate + Adenine | cytosol | 3.2.2.4 | - | -
rxn00139: AMP:pyrophosphate phosphoribosyltransferase | PRPP + Adenine -> PPi + AMP | cytosol | 2.4.2.7, 2.4.2.8 | - | -
rxn00926: Adenine aminohydrolase | H2O + H+ + Adenine -> NH3 + HYXN | cytosol | 3.5.4.2 | - | -
rxn00836: IMP:pyrophosphate phosphoribosyltransferase | PRPP + HYXN -> PPi + IMP | cytosol | 2.4.2.8 | - | -
rxn00831: Inosine 5'-monophosphate phosphohydrolase | H2O + IMP -> Phosphate + H+ + Inosine | cytosol | 3.1.3.5, 3.1.3.5 | - | -
rxn01358: inosine:orthophosphate ribosyltransferase | Phosphate + H+ + Inosine <-> HYXN + Ribose 1-phosphate | cytosol | 2.4.2.1, 2.4.2.15 | - | -
rxn01985: Deoxyinosine:orthophosphate ribosyltransferase | Phosphate + H+ + Deoxyinosine <-> HYXN + deoxyribose-1-phosphate | cytosol | 2.4.2.1, 2.4.2.4 | - | -
rxn01446: Deoxyguanosine:orthophosphate ribosyltransferase | Phosphate + H+ + Deoxyguanosine <-> Guanine + deoxyribose-1-phosphate | cytosol | 2.4.2.1, 2.4.2.4 | - | -
rxn00915: GMP:pyrophosphate phosphoribosyltransferase | PRPP + Guanine -> PPi + GMP | cytosol | 2.4.2.7, 2.4.2.8, 2.4.2.22 | - | -
rxn00239: ATP:(d)GMP phosphotransferase | ATP + GMP <-> ADP + GDP | cytosol | 2.7.4.8 | - | -
rxn00913: Guanosine 5'-monophosphate phosphohydrolase | H2O + GMP -> Phosphate + H+ + Guanosine | cytosol | 3.1.3.5, 3.1.3.5 | - | -
rxn01548: guanosine:orthophosphate ribosyltransferase | Phosphate + H+ + Guanosine <-> Guanine + Ribose 1-phosphate | cytosol | 2.4.2.1, 2.4.2.15 | - | -
rxn01225: Guanine aminohydrolase | H2O + H+ + Guanine -> NH3 + XAN | cytosol | 3.5.4.3 | - | -
rxn01544: XMP:pyrophosphate phosphoribosyltransferase | PRPP + XAN -> PPi + XMP | cytosol | 2.4.2.22, 2.4.2.8 | - | -
rxn00834: IMP:NAD+ oxidoreductase | H2O + NAD + IMP <-> NADH + H+ + XMP | cytosol | 1.1.1.205 | - | -
rxn00916: Xanthosine-5'-phosphate:ammonia ligase (AMP-forming) | ATP + NH3 + XMP <-> PPi + AMP + H+ + GMP | cytosol | 6.3.4.1, 6.3.5.2 | - | -
rxn00917: Xanthosine-5'-phosphate:L-glutamine amido-ligase (AMP-forming) | H2O + ATP + L-Glutamine + XMP -> PPi + AMP + L-Glutamate + H+ + GMP | cytosol | 6.3.5.2 | - | -
rxn01961: Xanthosine 5'-phosphate phosphohydrolase | H2O + XMP -> Phosphate + H+ + Xanthosine | cytosol | 3.1.3.5, 3.1.3.5 | - | -
rxn01649: Xanthosine:orthophosphate ribosyltransferase | Phosphate + H+ + Xanthosine <-> XAN + Ribose 1-phosphate | cytosol | 2.4.2.1 | - | -
rxn01138: Adenosine:orthophosphate ribosyltransferase | Phosphate + H+ + Adenosine <-> Adenine + Ribose 1-phosphate | cytosol | 2.4.2.1 | - | -
rxn01859: Deoxyadenosine:orthophosphate ribosyltransferase | Phosphate + H+ + Deoxyadenosine <-> Adenine + deoxyribose-1-phosphate | cytosol | 2.4.2.1, 2.4.2.4 | - | -
rxn00832: IMP 1,2-hydrolase (decyclizing) | H2O + IMP <-> FAICAR | cytosol | 3.5.4.10 | - | -
rxn00838: IMP:L-aspartate ligase (GDP-forming) | GTP + L-Aspartate + IMP <-> Phosphate + GDP + 2 H+ + Adenylosuccinate | cytosol | 6.3.4.4 | - | -
rxn00800: N6-(1,2-Dicarboxyethyl)AMP AMP-lyase | Adenylosuccinate <-> AMP + Fumarate | cytosol | 4.3.2.2 | - | -
rxn03136: 1-(5'-Phosphoribosyl)-5-amino-4-(N-succinocarboxamide)-imidazole | SAICAR <-> Fumarate + AICAR | cytosol | 4.3.2.2 | - | -
rxn03137: 10-Formyltetrahydrofolate:5'-phosphoribosyl-5-amino-4- | 10-Formyltetrahydrofolate + AICAR -> Tetrahydrofolate + FAICAR | cytosol | 2.1.2.3 | - | -
rxn00132: Adenosine 5'-monophosphate phosphohydrolase | H2O + AMP -> Phosphate + H+ + Adenosine | cytosol | 3.1.3.5, 3.1.3.5 | - | -
rxn00134: ATP:adenosine 5'-phosphotransferase | ATP + Adenosine -> ADP + AMP | cytosol | 2.7.1.20, 2.7.1.74 | - | -
rxn00133: P1,P4-Bis(5'-adenosyl) tetraphosphate nucleotidohydrolase | H2O + AppppA -> ATP + AMP | cytosol | 3.6.1.17 | - | -
rxn00237: ATP:nucleoside-diphosphate phosphatransferase | ATP + GDP <-> ADP + GTP | cytosol | 2.7.4.6 | - | -
rxn00238: ATP:nucleoside-diphosphate phosphatransferase | ATP + NDP <-> ADP + NTP | cytosol | 2.7.4.6 | - | -
rxn00301: Guanosine 5'-triphosphate pyrophosphohydrolase | H2O + GTP -> PPi + GMP | cytosol | 3.6.1.8, 3.6.1.19 | - | -
rxn00303: ATP:GTP 3'-pyrophosphotransferase | ATP + GTP -> AMP + Guanosine 5'-triphosphate,3'-diphosphate | cytosol | 2.7.6.5 | - | -
rxn02449: Guanosine 3'-diphosphate 5'-triphosphate 5'-phosphohydrolase | H2O + Guanosine 5'-triphosphate,3'-diphosphate -> Phosphate + H+ + Guanosine 3',5'-bis(diphosphate) | cytosol | 3.6.1.11, 3.6.1.40 | - | -
rxn00304: GTP:pyruvate O2-phosphotransferase | GDP + Phosphoenolpyruvate -> Pyruvate + GTP | cytosol | 2.7.1.40 | - | -
rxn00307: GTP pyrophosphate-lyase (cyclizing) | GTP -> PPi + cGMP | cytosol | 4.6.1.1, 4.6.1.2 | - | -
rxn00379: ATP:sulfate adenylyltransferase | ATP + Sulfate + H+ -> PPi + APS | cytosol | 2.7.7.4 | - | -
rxn00361: ATP:adenylylsulfate 3'-phosphotransferase | ATP + APS -> ADP + 3-phosphoadenylylsulfate | cytosol | 2.7.1.25 | - | -
rxn00515: ATP:nucleoside-diphosphate phosphatransferase | ATP + IDP <-> ADP + ITP | cytosol | 2.7.4.6 | - | -
rxn00514: Inosine 5'-triphosphate pyrophosphohydrolase | H2O + ITP -> PPi + IMP | cytosol | 3.6.1.8, 3.6.1.19 | - | -
rxn00775: ADPribose ribophosphohydrolase | H2O + ADPribose -> AMP + ribose-5-phosphate | cytosol | 3.6.1.13 | - | -
rxn00790: 5-Phosphoribosylamine:pyrophosphate phosphoribosyltransferase | H2O + L-Glutamine + PRPP -> PPi + L-Glutamate + 5-Phosphoribosylamine | cytosol | 2.4.2.14 | - | -
rxn02895: 5-Phospho-D-ribosylamine:glycine ligase (ADP-forming) | ATP + Glycine + 5-Phosphoribosylamine -> ADP + Phosphate + H+ + GAR | cytosol | 6.3.4.13 | - | -
rxn03004: 10-Formyltetrahydrofolate:5'-phosphoribosylglycinamide | 10-Formyltetrahydrofolate + GAR -> H+ + Tetrahydrofolate + N-Formyl-GAR | cytosol | 2.1.2.2 | - | -
rxn03084: 5'-Phosphoribosylformylglycinamide:L-glutamine amido-ligase | H2O + ATP + L-Glutamine + N-Formyl-GAR -> ADP + Phosphate + L-Glutamate + H+ + 5'-Phosphoribosylformylglycinamidine | cytosol | 6.3.5.3 | - | -
rxn02937: 2-(Formamido)-N1-(5-phosphoribosyl)acetamidine cyclo-ligase | ATP + 5'-Phosphoribosylformylglycinamidine <-> ADP + Phosphate + H+ + AIR | cytosol | 6.3.3.1 | - | -
rxn00918: P1,P4-Bis(5'-nucleosyl)-tetraphosphate nucleotidohydrolase | H2O + GppppG -> GTP + GMP | cytosol | 3.6.1.17 | - | -
rxn02020: P1,P4-Bis(5'-nucleosyl)-tetraphosphate nucleotidohydrolase | H2O + XppppX -> XMP + XTP | cytosol | 3.6.1.17 | - | -
rxn01962: XTP pyrophosphohydrolase | H2O + XTP -> PPi + XMP | cytosol | 3.6.1.19 | - | -
rxn02517: ATP:nucleoside-diphosphate phosphatransferase | ATP + dIDP <-> ADP + dITP | cytosol | 2.7.4.6 | - | -
rxn02518: 2'-Deoxyinosine-5'-triphosphate pyrophosphohydrolase | H2O + dITP -> PPi + dIMP | cytosol | 3.6.1.19 | - | -
rxn02521: 2',3'-Cyclic AMP 3'-nucleotidohydrolase | H2O + 2',3'-Cyclic AMP -> 3'-AMP | cytosol | 3.1.4.16 | - | -
rxn01139: 3'-Adenosine monophosphate phosphohydrolase | H2O + 3'-AMP -> Phosphate + H+ + Adenosine | cytosol | 3.1.3.6 | - | -
rxn03039: 1-(5'-Phosphoribosyl)-5-amino-4-imidazolecarboxamide:pyrophosphate | PRPP + 5-Amino-4-imidazolecarboxyamide -> PPi + AICAR | cytosol | 2.4.2.7 | - | -
rxn03147: 1-(5-Phosphoribosyl)-5-amino-4-carboxyimidazole:L-aspartate ligase | ATP + L-Aspartate + 5'-Phosphoribosyl-4-carboxy-5-aminoimidazole -> ADP + Phosphate + 2 H+ + SAICAR | cytosol | 6.3.2.6 | - | -
rxn03483: 2',3'-Cyclic GMP 3'-nucleotidohydrolase | H2O + 2',3'-Cyclic GMP -> Gp | cytosol | 3.1.4.16 | - | -
rxn01549: Guanosine 3'-phosphate phosphohydrolase | H2O + Gp -> Phosphate + H+ + Guanosine | cytosol | 3.1.3.6 | - | -
rxn04453: 5-Hydroxyisourate amidohydrolase | H2O + 5-Hydroxyisourate -> H+ + 5-Hydroxy-2-oxo-4-ureido-2,5-dihydro-1H-imidazole-5-carboxylate | cytosol | 3.5.2.17 | - | -
rxn05115: 5-carboxyamino-1-(5-phospho-D-ribosyl)imidazole carboxymutase | 5'-Phosphoribosyl-4-carboxy-5-aminoimidazole -> H+ + 5-phosphoribosyl-5-carboxyaminoimidazole | cytosol | 5.4.99.18 | - | -
rxn05233: Ribonucleotide reductase: GDP | GDP + trdrd -> H2O + dGDP + trdox | cytosol | 1.17.4.1 | - | -
rxn01353: ATP:nucleoside-diphosphate phosphatransferase | ATP + dGDP <-> ADP + dGTP | cytosol | 2.7.4.6 | - | -
rxn01351: 2'-Deoxyguanosine 5'-triphosphate pyrophosphohydrolase | H2O + dGTP -> PPi + dGMP | cytosol | 3.6.1.19 | - | -
rxn01445: 2'-Deoxyguanosine 5'-monophosphate phosphohydrolase | H2O + dGMP -> Phosphate + H+ + Deoxyguanosine | cytosol | 3.1.3.5, 3.1.3.5 | - | -
rxn01352: dGTP triphosphohydrolase | H+ + Deoxyguanosine + Triphosphate -> H2O + dGTP | cytosol | 3.1.5.1 | - | -
rxn01509: ATP:(d)GMP phosphotransferase | ATP + dGMP <-> ADP + dGDP | cytosol | 2.7.4.12, 2.7.4.8 | - | -
rxn01354: dATP:pyruvate O2-phosphotransferase | Phosphoenolpyruvate + dGDP -> Pyruvate + dGTP | cytosol | 2.7.1.40 | - | -
rxn05234: Ribonucleotide reductase: GTP | GTP + trdrd -> H2O + dGTP + trdox | cytosol | 1.17.4.2 | - | -